Photosynthesis > photophosphorylation > cytochrome b6/f complex > assembly > CCB cytochrome b6 maturation system (system IV)
Secale cereale, MapMan bin assignment (PLAZA 5.0)

Identifier: 1.1.2.9.1
Parent bin: Photosynthesis > photophosphorylation > cytochrome b6/f complex > assembly
Child terms with annotated genes: Photosynthesis > photophosphorylation > cytochrome b6/f complex > assembly > CCB cytochrome b6 maturation system (system IV) > assembly factor (CCB1) (2); Photosynthesis > photophosphorylation > cytochrome b6/f complex > assembly > CCB cytochrome b6 maturation system (system IV) > assembly factor (CCB2) (1); Photosynthesis > photophosphorylation > cytochrome b6/f complex > assembly > CCB cytochrome b6 maturation system (system IV) > assembly factor (CCB3) (1); Photosynthesis > photophosphorylation > cytochrome b6/f complex > assembly > CCB cytochrome b6 maturation system (system IV) > assembly factor (CCB4) (1)

Photosynthesis > photophosphorylation > cytochrome b6/f complex > assembly > CCB cytochrome b6 maturation system (system IV) > assembly factor (CCB1) (2):
GWHGASIY034830 GWHGASIY034838

Photosynthesis > photophosphorylation > cytochrome b6/f complex > assembly > CCB cytochrome b6 maturation system (system IV) > assembly factor (CCB2) (1):
GWHGASIY007956

Photosynthesis > photophosphorylation > cytochrome b6/f complex > assembly > CCB cytochrome b6 maturation system (system IV) > assembly factor (CCB3) (1):
GWHGASIY035257

Photosynthesis > photophosphorylation > cytochrome b6/f complex > assembly > CCB cytochrome b6 maturation system (system IV) > assembly factor (CCB4) (1):
- GWHGASIY011453
